Organism: Solanum tuberosum
Source: MapMan bin assignment (PLAZA 5.0)

Catalytic component CDKA (2):
- LOC102582575 (cell division control protein 2 homolog A-like)
- LOC102598342 (cell division control protein 2 homolog A)

Catalytic component CDKB (2):
- LOC102586889 (cell division control protein 2 homolog C)
- LOC102587449 (cell division control protein 2 homolog D)

Catalytic component CDKC (1):
LOC102591407

Catalytic component CDKD (1):
LOC102591981

Catalytic component CDKF (1):
- LOC102596668 (cyclin-dependent kinase F-1)

Catalytic component CDKG (3):
LOC102584026 PGSC0003DMG400013313 LOC102592245

Scaffolding component CKS (2):
LOC102580187 LOC102592569

MapMan bin: Cell cycle organisation > cell cycle control > cyclin-dependent regulation > cyclin-dependent protein kinase complex
Identifier: 13.1.1.2
Parent bin: Cell cycle organisation > cell cycle control > cyclin-dependent regulation
Child terms with annotated genes: Cell cycle organisation > cell cycle control > cyclin-dependent regulation > cyclin-dependent protein kinase complex > catalytic component CDKA (2); Cell cycle organisation > cell cycle control > cyclin-dependent regulation > cyclin-dependent protein kinase complex > catalytic component CDKB (2); Cell cycle organisation > cell cycle control > cyclin-dependent regulation > cyclin-dependent protein kinase complex > catalytic component CDKC (1); Cell cycle organisation > cell cycle control > cyclin-dependent regulation > cyclin-dependent protein kinase complex > catalytic component CDKD (1); Cell cycle organisation > cell cycle control > cyclin-dependent regulation > cyclin-dependent protein kinase complex > catalytic component CDKF (1); Cell cycle organisation > cell cycle control > cyclin-dependent regulation > cyclin-dependent protein kinase complex > catalytic component CDKG (3); Cell cycle organisation > cell cycle control > cyclin-dependent regulation > cyclin-dependent protein kinase complex > scaffolding component CKS (2)
